A KEGG organism pathway
Organism: Terriglobus roseus (Prokaryotes > Bacteria > Acidobacteriota > Terriglobus)
Derived from the reference map by orthology, which does not show that the pathway is active here.

Genes
- Terro_2212: endonuclease III, DNA-(apurinic or apyrimidinic site) lyase [K10773; EC 3.2.2.-, 4.2.99.18]
- Terro_2576: endonuclease III, DNA-(apurinic or apyrimidinic site) lyase [K10773; EC 3.2.2.-, 4.2.99.18]
- Terro_4142: putative endoIII-related endonuclease [K10773; EC 3.2.2.-, 4.2.99.18]
- Terro_4286: A/G-specific DNA glycosylase [K03575; EC 3.2.2.31]
- Terro_4116: DNA-3-methyladenine glycosylase [K03652; EC 3.2.2.21]
- Terro_0310: formamidopyrimidine-DNA glycosylase Fpg [K10563; EC 3.2.2.23, 4.2.99.18]
- Terro_0724: formamidopyrimidine-DNA glycosylase [K05522; EC 3.2.2.-, 4.2.99.18]
- Terro_3571: formamidopyrimidine-DNA glycosylase [K05522; EC 3.2.2.-, 4.2.99.18]
- Terro_0282: 3-methyladenine DNA glycosylase/8-oxoguanine DNA glycosylase [K01247; EC 3.2.2.21]
- Terro_1503: 3-methyladenine DNA glycosylase [K01246; EC 3.2.2.20]
- Terro_1349: uracil-DNA glycosylase [K21929; EC 3.2.2.27]
- Terro_1892: uracil-DNA glycosylase, family 4 [K21929; EC 3.2.2.27]
- Terro_2754: uracil-DNA glycosylase, family 4 [K21929; EC 3.2.2.27]
- Terro_3953: exodeoxyribonuclease III [K01142; EC 3.1.11.2]
- Terro_1301: apurinic endonuclease APN1 [K01151; EC 3.1.21.2]
- Terro_1876: exonuclease RecJ [K07462; EC 3.1.-.-]
- Terro_3945: DNA ligase, NAD-dependent [K01972; EC 6.5.1.2]

This pathway is Base excision repair - Terriglobus roseus.
KEGG pathway trs03410
Class: Genetic Information Processing > Replication and repair

Base excision repair (BER) is the predominant DNA damage repair pathway for the processing of small base lesions, derived from oxidation and alkylation damages. BER is normally defined as DNA repair initiated by lesion-specific DNA glycosylases and completed by either of the two sub-pathways: short-patch BER where only one nucleotide is replaced and long-patch BER where 2-13 nucleotides are replaced. Each sub-pathway of BER relies on the formation of protein complexes that assemble at the site of the DNA lesion and facilitate repair in a coordinated fashion. This process of complex formation appears to provide an increase in specificity and efficiency to the BER pathway, thereby facilitating the maintenance of genome integrity by preventing the accumulation of highly toxic repair intermediates.
